# DNA replication - Tunturiibacter empetritectus
KEGG pathway temp03030
Organism: Tunturiibacter empetritectus (Prokaryotes > Bacteria > Acidobacteriota > Tunturiibacter)
Genes are placed on KEGG's reference pathway by orthology. The organism may not use every step.
Only part of this genome's gene assignments is listed here.
Class: Genetic Information Processing > Replication and repair

A complex network of interacting proteins and enzymes is required for DNA replication. Generally, DNA replication follows a multistep enzymatic pathway. At the DNA replication fork, a DNA helicase (DnaB or MCM complex) precedes the DNA synthetic machinery and unwinds the duplex parental DNA in cooperation with the SSB or RPA. On the leading strand, replication occurs continuously in a 5 to 3 direction, whereas on the lagging strand, DNA replication occurs discontinuously by synthesis and joining of short Okazaki fragments. In prokaryotes, the leading strand replication apparatus consists of a DNA polymerase (pol III core), a sliding clamp (beta), and a clamp loader (gamma delta complex). The DNA primase (DnaG) is needed to form RNA primers. Normally, during replication of the lagging-strand DNA template, an RNA primer is removed either by an RNase H or by the 5 to 3 exonuclease activity of DNA pol I, and the DNA ligase joins the Okazaki fragments. In eukaryotes, three DNA polymerases (alpha, delta, and epsilon) have been identified. DNA primase forms a permanent complex with DNA polymerase alpha. PCNA and RFC function as a clamp and a clamp loader. FEN 1 and RNase H1 remove the RNA from the Okazaki fragments and DNA ligase I joins the DNA.

## Genes
- ligA (RBB75_09455): DNA ligase (NAD+) [K01972; EC 6.5.1.2]
- dnaB (RBB75_08010): replicative DNA helicase [K02314; EC 5.6.2.3]
- dnaG (RBB75_08495): DNA primase [K02316; EC 2.7.7.101]
- dnaE (RBB75_17685): DNA polymerase III subunit alpha [K02337; EC 2.7.7.7]
- dnaN (RBB75_07585): DNA polymerase III subunit beta [K02338; EC 2.7.7.7]
- holA (RBB75_02515): DNA polymerase III subunit delta [K02340; EC 2.7.7.7]
- dnaX (RBB75_18655): DNA polymerase III subunit gamma/tau [K02343; EC 2.7.7.7]
- RBB75_05505: ribonuclease HI family protein [K22316; EC 3.1.26.4, 3.1.3.73]
